Homologous recombination - Paraburkholderia phenoliruptrix
KEGG pathway bpx03440
Organism: Paraburkholderia phenoliruptrix (Prokaryotes > Bacteria > Betaproteobacteria > Paraburkholderia)
Genes are placed on KEGG's reference pathway by orthology. The organism may not use every step.
Class: Genetic Information Processing > Replication and repair

Homologous recombination (HR) is essential for the accurate repair of DNA double-strand breaks (DSBs), potentially lethal lesions. HR takes place in the late S-G2 phase of the cell cycle and involves the generation of a single-stranded region of DNA, followed by strand invasion, formation of a Holliday junction, DNA synthesis using the intact strand as a template, branch migration and resolution. It is investigated that RecA/Rad51 family proteins play a central role. The breast cancer susceptibility protein Brca2 and the RecQ helicase BLM (Bloom syndrome mutated) are tumor suppressors that maintain genome integrity, at least in part, through HR.

Genes:
* BUPH_02858: single-stranded-DNA-specific exonuclease [K07462; EC 3.1.-.-]
* BUPH_02450: single-strand DNA-binding protein [K03111]
* BUPH_04974: single-strand DNA-binding protein [K03111]
* BUPH_04223: single-strand DNA-binding protein [K03111]
* BUPH_03108: DNA repair protein RecO [K03584]
* BUPH_02279: recombination protein RecR [K06187]
* BUPH_03470: recombination protein RecA [K03553]
* BUPH_01512: DNA polymerase I [K02335; EC 2.7.7.7]
* BUPH_03516: holliday junction DNA helicase RuvA [K03550]
* BUPH_03517: holliday junction DNA helicase RuvB [K03551; EC 5.6.2.4]
* BUPH_03515: crossover junction endodeoxyribonuclease RuvC [K01159; EC 3.1.21.10]
* BUPH_04311: ATP-dependent DNA helicase RecG [K03655; EC 5.6.2.4]
* BUPH_01880: exodeoxyribonuclease V beta subunit [K03582; EC 3.1.11.5]
* BUPH_01879: exodeoxyribonuclease V gamma subunit [K03583; EC 3.1.11.5]
* BUPH_01881: exodeoxyribonuclease V alpha subunit [K03581; EC 3.1.11.5]
* BUPH_05224: DNA polymerase III subunit alpha [K02337; EC 2.7.7.7]
* BUPH_03919: DNA polymerase III subunit beta [K02338; EC 2.7.7.7]
* BUPH_02282: DNA polymerase III subunit gamma/tau [K02343; EC 2.7.7.7]
* BUPH_03550: DNA polymerase III subunit delta [K02340; EC 2.7.7.7]
* BUPH_02190: DNA polymerase III subunit delta' [K02341; EC 2.7.7.7]
* BUPH_03275: DNA polymerase III subunit epsilon [K02342; EC 2.7.7.7]
* BUPH_03087: DNA polymerase III subunit epsilon [K02342; EC 2.7.7.7]
* BUPH_05440: DNA polymerase III subunit chi [K02339; EC 2.7.7.7]
* BUPH_03832: Primosomal protein N' [K04066; EC 5.6.2.4]
* BUPH_02322: primosomal replication protein N [K02686]
